S-adenosylmethioninamine biosynthesis in Caldicellulosiruptor acetigenus I77R1B

Class: Amine and polyamine biosynthesis. Proteins placed by automatic annotation (unreviewed entries).

Sub-pathway: S-adenosylmethioninamine from S-adenosyl-L-methionine
Step 1 of 1: adenosylmethionine decarboxylase (EC 4.1.1.50). Genes: speH (Calkr_0460, E4S986)
  S-adenosyl-L-methionine + H(+) = S-adenosyl 3-(methylsulfanyl)propylamine + CO2 [RHEA:15981]
